# Cell division > cell cycle organisation > cell cycle control > CYCLIN regulatory protein activities > regulatory protein (CYCA)

Organism: Zea mays
Source: MapMan bin assignment (MapMan store resource 537)

Genes assigned to this bin (6):
LOC100280053 LOC103649996 LOC100280674 LOC100216646 LOC100285386 LOC103650257

Identifier: 13.2.1.1.1
Parent bin: Cell division > cell cycle organisation > cell cycle control > CYCLIN regulatory protein activities
